Tpx2
Organism: Mus musculus (translated from human by orthology)
Identifier: A2APB8
Protein name: Targeting protein for Xklp2

Regulation collected from pathway and interaction resources:
Aurka (Aurora kinase A) activates Tpx2 [BioGRID, HINT, HPRD, IntAct, Lit-BM-17, PhosphoPoint, PhosphoSite, SIGNOR, SPIKE, Sparser, iPTMnet; PMID 14600264, 12177045, 14580337, 18662907, 19357306, 19648931, 22110403, 24867643, 27775325, 33961781, 18773538, 20360068, 26186194, 26240182, 32284347, 33280275, 15630414, 17145710]
Cdk1 (Cyclin-dependent kinase 1) inhibits Tpx2 [HPRD, PhosphoSite, SIGNOR, iPTMnet, phosphoELM; PMID 29052541, 25688093]
Atm (Serine-protein kinase ATM) acts on Tpx2 [SPIKE; PMID 17525332]
Cdk2 (Cyclin-dependent kinase 2) inhibits Tpx2 [HPRD, PhosphoSite, SIGNOR, iPTMnet, phosphoELM; PMID 25688093]
Cdk5 (Cyclin-dependent kinase 5) activates Tpx2 [PhosphoSite, SIGNOR, Sparser, iPTMnet; PMID 31272499]
Signalling regulators without a cited paper, each activates Tpx2: Map3k14, Ran [Wang]
Signalling regulators without a cited paper, each acts on Tpx2: Mapk1 [iPTMnet]
Ar (Androgen receptor) regulates transcription of Tpx2 [HTRIdb; PMID 20610535]
Phosphorylation at Thr72 by Cdk1 [PhosphoSite, SIGNOR; PMID 25688093]; Cdk2 [HPRD, PhosphoSite, SIGNOR, phosphoELM; PMID 25688093]
Phosphorylation at Ser121 by Aurka [PhosphoSite, SIGNOR, Sparser; PMID 26240182, 32284347, 33280275]
Phosphorylation at Ser125 by Aurka [PhosphoSite, SIGNOR, Sparser; PMID 26240182, 33280275]
Phosphorylation at Thr369 by Mapk1 [PhosphoSite]
Phosphorylation at Ser486 by Cdk5 [PhosphoSite, SIGNOR, Sparser; PMID 31272499]
Phosphorylation at Ser737 by Cdk1 [HPRD, PhosphoSite, phosphoELM]
Binding partners, no direction known: Crk [DOMINO, SPIKE; PMID 17474147]; Nck1 [DOMINO, SPIKE; PMID 17474147]; Pik3r1 [DOMINO, SPIKE; PMID 17474147]; Siah2 [InnateDB, Lit-BM-17; PMID 17716627]; Tpx2 [HINT, HPRD; PMID 24867643, 12177045]